Polypeptide chain elongation in Mesobacillus campisalis

Class: Protein biosynthesis. Proteins placed by automatic annotation (unreviewed entries).

Other members. Genes: efp (WQ57_25190, A0A0M2SKU5)
